Menaquinone biosynthesis in Pontivivens insulae

Class: Quinol/quinone metabolism. Proteins placed by automatic annotation (unreviewed entries).

Sub-pathway: menaquinol from 1,4-dihydroxy-2-naphthoate
Step 2 of 2: demethylmenaquinone methyltransferase (EC 2.1.1.163); 2-methoxy-6-polyprenyl-1,4-benzoquinol methylase (EC 2.1.1.201). Genes: ubiE_3 (POI8812_00751, A0A2R8A888)
  a 2-demethylmenaquinol + S-adenosyl-L-methionine = a menaquinol + S-adenosyl-L-homocysteine + H(+) [RHEA:42640]
  a 2-methoxy-6-(all-trans-polyprenyl)benzene-1,4-diol + S-adenosyl-L-methionine = a 5-methoxy-2-methyl-3-(all-trans-polyprenyl)benzene-1,4-diol + S-adenosyl-L-homocysteine + H(+) [RHEA:28286]
